Minicystis-rosea (paromita98/RECONSTRUCTION-OF-GENOME-SCALE-METABOLIC-MODEL): guanosine nucleotides degradation II
Organism: Minicystis rosea
30 reactions and 4 genes.

reaction | equation | compartment | EC | gene rule | PMID
rxn00132_c0: Adenosine 5'-monophosphate phosphohydrolase | H2O + AMP -> Phosphate + Adenosine | cytosol | 3.1.3.5 | - | -
rxn00927_c0: Adenosine ribohydrolase | H2O + Adenosine -> Adenine + D-Ribose | cytosol | 3.2.2.1 | - | -
rxn01545_c0: Xanthosine ribohydrolase | H2O + Xanthosine <-> D-Ribose + XAN | cytosol | 3.2.2.1 | - | -
rxn01683_c0: N-D-ribosylpurine ribohydrolase | H2O + Nebularine <-> D-Ribose + Purine | cytosol | 3.2.2.1 | - | -
rxn15319_c0: N-D-ribosylpurine ribohydrolase | H2O + Nebularine <-> Purine + beta-D-Ribofuranose | cytosol | 3.2.2.1 | - | -
rxn15162_c0: Adenosine ribohydrolase | H2O + Adenosine <-> Adenine + beta-D-Ribofuranose | cytosol | 3.2.2.1 | - | -
rxn15229_c0: Guanosine ribohydrolase | H2O + Guanosine <-> Guanine + beta-D-Ribofuranose | cytosol | 3.2.2.1 | - | -
rxn01225_c0: Guanine aminohydrolase | H+ + H2O + Guanine -> NH3 + XAN | cytosol | 3.5.4.3 | NZ_CP016211_1_6796744_6797817 | -
rxn01297_c0: hypoxanthine:NAD+ oxidoreductase | H2O + NAD + HYXN <-> H+ + NADH + XAN | cytosol | 1.17.1.4, 1.1.1.204 | NZ_CP016211_1_11431997_11434216 or NZ_CP016211_1_12475762_12473582 or NZ_CP016211_1_14297554_14296148 | -
rxn01522_c0: xanthine:NAD+ oxidoreductase | H2O + NAD + XAN <-> H+ + NADH + Urate | cytosol | 1.17.1.4, 1.1.1.204 | NZ_CP016211_1_11431997_11434216 or NZ_CP016211_1_12475762_12473582 | -
rxn15307_c0: Xanthosine ribohydrolase | H2O + Xanthosine <-> XAN + beta-D-Ribofuranose | cytosol | 3.2.2.1 | - | -
rxn15248_c0: Inosine ribohydrolase | H2O + Inosine <-> HYXN + beta-D-Ribofuranose | cytosol | 3.2.2.1 | - | -
rxn00363_c0: Cytidine-5'-monophosphate phosphohydrolase | H2O + CMP -> Phosphate + Cytidine | cytosol | 3.1.3.5 | - | -
rxn00708_c0: Uridine 5'-monophosphate phosphohydrolase | H2O + UMP -> Phosphate + Uridine | cytosol | 3.1.3.5 | - | -
rxn00831_c0: Inosine 5'-monophosphate phosphohydrolase | H2O + IMP -> Phosphate + Inosine | cytosol | 3.1.3.5 | - | -
rxn01299_c0: Inosine ribohydrolase | H2O + Inosine -> D-Ribose + HYXN | cytosol | 3.2.2.1 | - | -
rxn00913_c0: Guanosine 5'-monophosphate phosphohydrolase | H2O + GMP -> Phosphate + Guanosine | cytosol | 3.1.3.5 | - | -
rxn01226_c0: Guanosine ribohydrolase | H2O + Guanosine -> D-Ribose + Guanine | cytosol | 3.2.2.1 | - | -
rxn01145_c0: Thymidylate 5'-phosphohydrolase | H2O + dTMP -> Phosphate + Thymidine | cytosol | 3.1.3.5 | - | -
rxn01218_c0: 2'-Deoxycytidine 5'-monophosphate phosphohydrolase | H2O + dCMP -> Phosphate + Deoxycytidine | cytosol | 3.1.3.5 | - | -
rxn01445_c0: 2'-Deoxyguanosine 5'-monophosphate phosphohydrolase | H2O + dGMP -> Phosphate + Deoxyguanosine | cytosol | 3.1.3.5 | - | -
rxn01507_c0: 2'-Deoxyadenosine 5'-monophosphate phosphohydrolase | H2O + dAMP -> Phosphate + Deoxyadenosine | cytosol | 3.1.3.5 | - | -
rxn01521_c0: 2'-Deoxyuridine 5'-monophosphate phosphohydrolase | H2O + dUMP -> Phosphate + Deoxyuridine | cytosol | 3.1.3.5 | - | -
rxn01670_c0: Nicotinamide ribonucleotide phosphohydrolase | H2O + Nicotinamide ribonucleotide -> Phosphate + N-Ribosylnicotinamide | cytosol | 3.1.3.5 | - | -
rxn00942_c0: N-Ribosylnicotinamide ribohydrolase | H2O + N-Ribosylnicotinamide -> H+ + Nicotinamide + D-Ribose | cytosol | 3.2.2.1 | - | -
rxn15165_c0: N-ribosylnicotinamide ribohydrolase | H2O + N-Ribosylnicotinamide -> H+ + Nicotinamide + beta-D-Ribofuranose | cytosol | 3.2.2.1 | - | -
rxn01961_c0: Xanthosine 5'-phosphate phosphohydrolase | H2O + XMP -> Phosphate + Xanthosine | cytosol | 3.1.3.5 | - | -
rxn02400_c0: Nicotinate D-ribonucleotide phosphohydrolase | H2O + Nicotinate ribonucleotide -> Phosphate + Nicotinate D-ribonucleoside | cytosol | 3.1.3.5 | - | -
rxn05050_c0: 5'-ribonucleotide phosphohydrolase | H2O + 5'-Ribonucleotide -> H+ + Phosphate + Ribonucleoside | cytosol | 3.1.3.5 | - | -
rxn09010_c0: 5'-nucleotidase (dIMP) | H2O + dIMP -> Phosphate + Deoxyinosine | cytosol | 3.1.3.5 | - | -